Nicotinate and nicotinamide metabolism in unclassified Christensenellaceae-Catabacteriaceae (metagenomic species pangenome msp_0424)
Subsystem of Gut microbiome atlas model msp_0424, a genome-scale metabolic model of unclassified Christensenellaceae-Catabacteriaceae (metagenomic species pangenome msp_0424). It holds 15 reactions.
The model file names no subsystems; reactions are grouped by the subsystem or pathway that their identifiers have in BiGG, VMH, KEGG or MetaCyc, so a group may be only a fragment of its pathway.

1. NAD+ phosphohydrolase (rxn00076), EC 3.6.1.22, 3.6.1.9
   H2O + NAD => AMP + Nicotinamide ribonucleotide  (cytosol)

2. ATP:nicotinamide-nucleotide adenylyltransferase (rxn00105), EC 2.7.7.1, 2.7.7.18
   ATP + Nicotinamide ribonucleotide <=> NAD + PPi  (cytosol)

3. Nicotinamide-D-ribonucleotide amidohydrolase (rxn01669), EC 3.5.1.42
   H2O + Nicotinamide ribonucleotide => NH3 + Nicotinate ribonucleotide  (cytosol)

4. Nicotinate D-ribonucleotide:pyrophosphate phosphoribosyltransferase (rxn01265), EC 2.4.2.11
   PPi + Nicotinate ribonucleotide <=> H+ + PRPP + Niacin  (cytosol)

5. Nicotinate D-ribonucleoside:orthophosphate ribosyltransferase (rxn01647), EC 2.4.2.1
   Phosphate + Nicotinate D-ribonucleoside <=> Niacin + Ribose 1-phosphate  (cytosol)

6. N-Ribosylnicotinamide:orthophosphate ribosyltransferase (rxn01646), EC 2.4.2.1
   Phosphate + N-Ribosylnicotinamide <=> Nicotinamide + Ribose 1-phosphate  (cytosol)

7. ATP:nicotinamide-nucleotide adenylyltransferase (rxn02155), EC 2.7.7.1, 2.7.7.18
   ATP + Nicotinate ribonucleotide <=> PPi + Deamido-NAD  (cytosol)

8. Deamido-NAD+:L-glutamine amido-ligase (AMP-forming) (rxn00190), EC 6.3.5.1
   H2O + ATP + L-Glutamine + Deamido-NAD => NAD + PPi + AMP + L-Glutamate  (cytosol)

9. Deamino-NAD+ nucleotidohydrolase (rxn02154), EC 3.6.1.9, 3.6.1.22
   H2O + Deamido-NAD => AMP + Nicotinate ribonucleotide  (cytosol)

10. Nicotinate D-ribonucleotide phosphohydrolase (rxn02400), EC 3.1.3.5
   H2O + Nicotinate ribonucleotide => Phosphate + H+ + Nicotinate D-ribonucleoside  (cytosol)

11. Nicotinamide ribonucleotide phosphohydrolase (rxn01670), EC 3.1.3.5
   H2O + Nicotinamide ribonucleotide => Phosphate + H+ + N-Ribosylnicotinamide  (cytosol)

12. N-Ribosylnicotinamide ribohydrolase (rxn00942), EC 3.2.2.1
   H2O + N-Ribosylnicotinamide => H+ + D-Ribose + Nicotinamide  (cytosol)

13. ATP:NAD+ 2'-phosphotransferase (rxn00077), EC 2.7.1.23
   ATP + NAD => NADP + ADP  (cytosol)

14. L-aspartate oxidase (rxn00338), EC 1.4.3.16
   O2 + L-Aspartate => H2O2 + H+ + Iminoaspartate  (cytosol)

15. nicotinate:NADP+ 6-oxidoreductase (hydroxylating) (rxn01261), EC 1.17.1.5
   NADPH + H+ + 6-Hydroxynicotinate => H2O + NADP + Niacin  (cytosol)